Pathway: Glycerolipid metabolism - Aeromonas salmonicida subsp. salmonicida A449
KEGG pathway asa00561
Organism: Aeromonas salmonicida subsp. salmonicida A449 (Prokaryotes > Bacteria > other Gammaproteobacteria > Aeromonas)
Genes are placed on KEGG's reference pathway by orthology. The organism may not use every step.
Class: Metabolism > Lipid metabolism

## Acylglycerol degradation (module M00098, partly present)
(1) Triacylglycerol => 1,2-Diacyl-sn-glycerol. Triacylglycerol + H2O <=> 1,2-Diacyl-sn-glycerol + Fatty acid (R02250, EC 3.1.1.3). Catalysed by triacylglycerol lipase: lipA (ASA_3719).
(2) 1,2-Diacyl-sn-glycerol => 1-Acylglycerol. 1,2-Diacyl-sn-glycerol + H2O <=> 1-Acylglycerol + Fatty acid (R02687, EC 3.1.1.3). Catalysed by triacylglycerol lipase: lipA.
(3) 1-Acylglycerol => Glycerol. Reaction R01351. No gene is listed for this step.

## Further reactions
- sn-Glycerol 3-phosphate => 1-Acyl-sn-glycerol 3-phosphate. sn-Glycerol 3-phosphate + Acyl-CoA <=> 1-Acyl-sn-glycerol 3-phosphate + CoA (R00851, EC 2.3.1.15). Catalysed by glycerol-3-phosphate O-acyltransferase: plsB (ASA_4207).
- 1-Acyl-sn-glycerol 3-phosphate => Phosphatidate. Phosphatidate + CoA <=> 1-Acyl-sn-glycerol 3-phosphate + Acyl-CoA (R02241, EC 2.3.1.51). Catalysed by 1-acyl-sn-glycerol-3-phosphate acyltransferase: plsC (ASA_0546).
- 1,2-Diacyl-sn-glycerol => Triacylglycerol. Triacylglycerol + CoA <=> 1,2-Diacyl-sn-glycerol + Acyl-CoA (R02251, EC 2.3.1.20). Catalysed by wax synthase / diacylglycerol O-acyltransferase: ASA_2036.
- Glycerol => sn-Glycerol 3-phosphate. ATP + Glycerol <=> ADP + sn-Glycerol 3-phosphate (R00847, EC 2.7.1.30). Catalysed by glycerol kinase: glpK (ASA_2710).
- Acyl phosphate + sn-Glycerol 3-phosphate => 1-Acyl-sn-glycerol 3-phosphate. Acyl phosphate + sn-Glycerol 3-phosphate <=> 1-Acyl-sn-glycerol 3-phosphate + Orthophosphate (R12241, EC 2.3.1.275). Catalysed by acyl phosphate:glycerol-3-phosphate acyltransferase: ASA_0439.
- 1,2-Diacyl-sn-glycerol => Phosphatidate. ATP + 1,2-Diacyl-sn-glycerol <=> ADP + Phosphatidate (R02240, EC 2.7.1.107). Catalysed by diacylglycerol kinase (ATP): dgkA (ASA_1640).
- Glycerol <=> Glycerone. Glycerol + NAD+ <=> Glycerone + NADH + H+ (R01034, EC 1.1.1.6). Catalysed by glycerol dehydrogenase: gldA (ASA_2274), cgrD (ASA_4048).
- Glycerone => Glycerone phosphate. Phosphoenolpyruvate + Glycerone <=> Pyruvate + Glycerone phosphate (R01012, EC 2.7.1.121). Catalysed by phosphoenolpyruvate---glycerone phosphotransferase subunit DhaK: dhaK (ASA_4051); phosphoenolpyruvate---glycerone phosphotransferase subunit DhaL: dhaL (ASA_4050); phosphoenolpyruvate---glycerone phosphotransferase subunit DhaM: dhaM (ASA_4049).
- D-Glycerate => 2-Phospho-D-glycerate. D-Glycerate + ATP <=> 2-Phospho-D-glycerate + ADP (R08572, EC 2.7.1.165). Catalysed by glycerate 2-kinase: glxK (ASA_0642).
- Acyl-[acyl-carrier protein] => Acyl phosphate. Acyl-[acyl-carrier protein] + Orthophosphate <=> Acyl phosphate + Acyl-carrier protein (R12240, EC 2.3.1.274). Catalysed by phosphate acyltransferase: plsX (ASA_2057).
